Organism: Marinomonas fungiae. Proteins placed by automatic annotation (unreviewed entries).

Sub-pathway: lipid IV(A) from (3R)-3-hydroxytetradecanoyl-[acyl-carrier-protein] and UDP-N-acetyl-alpha-D-glucosamine
Step 1 of 6: acyl-[acyl-carrier-protein]--UDP-N-acetylglucosamine O-acyltransferase (EC 2.3.1.129). Genes: lpxA (Ga0061065_108181, A0A0K6IPG0)
  a (3R)-hydroxyacyl-[ACP] + UDP-N-acetyl-alpha-D-glucosamine = a UDP-3-O-[(3R)-3-hydroxyacyl]-N-acetyl-alpha-D-glucosamine + holo-[ACP] [RHEA:67812]
Step 2 of 6: UDP-3-O-acyl-N-acetylglucosamine deacetylase (EC 3.5.1.108). Genes: lpxC (Ga0061065_11371, A0A0K6IS17)
  a UDP-3-O-[(3R)-3-hydroxyacyl]-N-acetyl-alpha-D-glucosamine + H2O = a UDP-3-O-[(3R)-3-hydroxyacyl]-alpha-D-glucosamine + acetate [RHEA:67816]
Step 4 of 6: UDP-2,3-diacylglucosamine diphosphatase (EC 3.6.1.54). Genes: lpxH (Ga0061065_103368, A0A0K6IJK5)
  UDP-2-N,3-O-bis[(3R)-3-hydroxytetradecanoyl]-alpha-D-glucosamine + H2O = 2-N,3-O-bis[(3R)-3-hydroxytetradecanoyl]-alpha-D-glucosaminyl 1-phosphate + UMP + 2 H(+) [RHEA:25213]
Step 6 of 6: tetraacyldisaccharide 4'-kinase (EC 2.7.1.130). Genes: lpxK (Ga0061065_10528, A0A0K6ILF9)
  a lipid A disaccharide + ATP = a lipid IVA + ADP + H(+) [RHEA:67840]

Pathway: lipid IV(A) biosynthesis (glycolipid biosynthesis) in Marinomonas fungiae.
